Glycolysis in Roseovarius litorisediminis

Class: Carbohydrate degradation. Proteins placed by automatic annotation (unreviewed entries).

Sub-pathway: D-glyceraldehyde 3-phosphate and glycerone phosphate from D-glucose
Step 2 of 4: glucose-6-phosphate isomerase (EC 5.3.1.9). Genes: pgi (PEL8287_03657, A0A1Y5TR37)
  alpha-D-glucose 6-phosphate = beta-D-fructose 6-phosphate [RHEA:11816]

Sub-pathway: D-glyceraldehyde 3-phosphate from glycerone phosphate
Step 1 of 1: triose-phosphate isomerase (EC 5.3.1.1). Genes: tpiA (PEL8287_03336, A0A1Y5TGP9)
  D-glyceraldehyde 3-phosphate = dihydroxyacetone phosphate [RHEA:18585]

Sub-pathway: pyruvate from D-glyceraldehyde 3-phosphate
Step 2 of 5: phosphoglycerate kinase (EC 2.7.2.3). Genes: pgk (PEL8287_00424, A0A1Y5RA48)
  (2R)-3-phosphoglycerate + ATP = (2R)-3-phospho-glyceroyl phosphate + ADP [RHEA:14801]
Step 3 of 5: phosphoglycerate mutase (2,3-diphosphoglycerate-dependent) (EC 5.4.2.11); phosphoglycerate mutase (2,3-diphosphoglycerate-independent) (EC 5.4.2.12). Genes: gpmI (PEL8287_00868, A0A1Y5RM86)
  (2R)-2-phosphoglycerate = (2R)-3-phosphoglycerate [RHEA:15901]
Step 4 of 5: phosphopyruvate hydratase (EC 4.2.1.11). Genes: eno (PEL8287_03660, A0A1Y5TRB1)
  (2R)-2-phosphoglycerate = phosphoenolpyruvate + H2O [RHEA:10164]
Step 5 of 5: pyruvate kinase (EC 2.7.1.40). Genes: ttuE (PEL8287_03797, A0A1Y5TP72)
  pyruvate + ATP = phosphoenolpyruvate + ADP + H(+) [RHEA:18157]

Not placed at a step:
Other members. Genes: fda (PEL8287_00426, A0A1Y5RA89)
